N-acetylneuraminate degradation in Vibrio gigantis

Class: Amino-sugar metabolism. Proteins placed by automatic annotation (unreviewed entries).

Sub-pathway: D-fructose 6-phosphate from N-acetylneuraminate
Step 5 of 5: glucosamine-6-phosphate deaminase (EC 3.5.99.6). Genes: nagB (F4W18_02565, A0A5M9P5N7)
  alpha-D-glucosamine 6-phosphate + H2O = beta-D-fructose 6-phosphate + NH4(+) [RHEA:12172]
